Protoporphyrin-IX biosynthesis in Pseudotamlana carrageenivorans

Class: Porphyrin-containing compound metabolism. Proteins placed by automatic annotation (unreviewed entries).

Sub-pathway: 5-aminolevulinate from L-glutamyl-tRNA(Glu)
Step 1 of 2: glutamyl-tRNA reductase (EC 1.2.1.70). Genes: hemA (C1A40_07030, A0A2I7SH81)
  (S)-4-amino-5-oxopentanoate + tRNA(Glu) + NADP(+) = L-glutamyl-tRNA(Glu) + NADPH + H(+) [RHEA:12344]
Step 2 of 2: glutamate-1-semialdehyde 2,1-aminomutase (EC 5.4.3.8). Genes: hemL (C1A40_01905, A0A2I7SMV9)
  (S)-4-amino-5-oxopentanoate = 5-aminolevulinate [RHEA:14265]

Sub-pathway: coproporphyrinogen-III from 5-aminolevulinate
Step 1 of 4: porphobilinogen synthase (EC 4.2.1.24). Genes: C1A40_07065 (A0A2I7SH62)
  2 5-aminolevulinate = porphobilinogen + 2 H2O + H(+) [RHEA:24064]
Step 4 of 4: uroporphyrinogen decarboxylase (EC 4.1.1.37). Genes: hemE (C1A40_07040, A0A2I7SH65)
  uroporphyrinogen III + 4 H(+) = coproporphyrinogen III + 4 CO2 [RHEA:19865]

Sub-pathway: protoporphyrinogen-IX from coproporphyrinogen-III (AdoMet route)
Step 1 of 1: coproporphyrinogen dehydrogenase (EC 1.3.98.3). Genes: hemN (C1A40_11635, A0A2I7SJI5)
  coproporphyrinogen III + 2 S-adenosyl-L-methionine = protoporphyrinogen IX + 2 5'-deoxyadenosine + 2 L-methionine + 2 CO2 [RHEA:15425]

Sub-pathway: protoporphyrin-IX from protoporphyrinogen-IX
Step 1 of 1. Genes: C1A40_07245 (A0A2I7SHA7)
  protoporphyrinogen IX + 3 A = protoporphyrin IX + 3 AH2 [RHEA:62000]
